Strigolactone biosynthesis

Organism: Marchantia polymorpha
Source: Plant Reactome R-MPO-5367729; GO: strigolactone biosynthetic process (GO:1901601)

Inferred computationally, by protein orthology, from the curated rice pathway; names of forms and residue numbers follow that pathway's proteins.

Part of: Hormone signaling, transport, and metabolism; Strigolactone signaling

Steps:

Reaction 1: 9-cis-beta-carotene [plastid stroma]->9-cis-10'-apo-beta-carotenal [plastid stroma]
Equation: 9-cis-beta-carotene + O2 -> 9-cis-10'-apo-beta-carotenal + beta-ionone
Location: plastid stroma
Catalysed by: Mp2g03280, oxidoreductase activity, acting on single donors with incorporation of molecular oxygen, incorporation of two atoms of oxygen (EC 1.13.11)

Members (1): Mp2g03280